Organism: Kazachstania africana CBS 2517. Proteins placed by automatic annotation (unreviewed entries).

Sub-pathway: L-leucine from 3-methyl-2-oxobutanoate
Step 2 of 4: 3-isopropylmalate dehydratase (EC 4.2.1.33). Genes: KAFR0F03440 (KAFR_0F03440, H2AX40)
  (2R,3S)-3-isopropylmalate = (2S)-2-isopropylmalate [RHEA:32287]
Step 3 of 4: 3-isopropylmalate dehydrogenase (EC 1.1.1.85). Genes: KAFR0I02200 (KAFR_0I02200, H2B049)
  (2R,3S)-3-isopropylmalate + NAD(+) = 4-methyl-2-oxopentanoate + CO2 + NADH [RHEA:32271]

Pathway: L-leucine biosynthesis (amino-acid biosynthesis) in Kazachstania africana CBS 2517.
